A KEGG organism pathway
Organism: Aurantivibrio plasticivorans 4NK60-0013 (Prokaryotes > Bacteria > other Gammaproteobacteria > Cellvibrionales)
Projected from a reference pathway through KEGG orthologs, so not all of it need apply to this organism.
Only part of this genome's gene assignments is listed here.

Reactions
  L-Asparaginyl-tRNA(Asn) => L-Aspartyl-tRNA(Asn). L-Asparaginyl-tRNA(Asn) + L-Glutamate + Orthophosphate + ADP <=> L-Aspartyl-tRNA(Asn) + L-Glutamine + ATP + H2O (R04212, EC 6.3.5.6). Catalysed by aspartyl-tRNA(Asn)/glutamyl-tRNA(Gln) amidotransferase subunit B: gatB (NBRC116180_24780).
  Glutaminyl-tRNA => L-Glutamyl-tRNA(Gln). Glutaminyl-tRNA + L-Glutamate + Orthophosphate + ADP <=> L-Glutamyl-tRNA(Gln) + L-Glutamine + ATP + H2O (R03905, EC 6.3.5.7). Catalysed by aspartyl-tRNA(Asn)/glutamyl-tRNA(Gln) amidotransferase subunit B: gatB.

Name of this pathway: Aminoacyl-tRNA biosynthesis - Aurantivibrio plasticivorans 4NK60-0013
KEGG pathway aplv00970
Class: Genetic Information Processing > Translation
